Nitrate reduction (denitrification) in Filobacillus milosensis

Class: Nitrogen metabolism. Proteins placed by automatic annotation (unreviewed entries).

Sub-pathway: dinitrogen from nitrate
Step 2 of 4: nitrite reductase (NO-forming) (EC 1.7.2.1). Genes: E3U55_01050 (A0A4Y8IST5)
  nitric oxide + Fe(III)-[cytochrome c] + H2O = Fe(II)-[cytochrome c] + nitrite + 2 H(+) [RHEA:15233]
